Tyrosine, Tryptophan, and Phenylalanine Metabolism in Nautilia profundicola AmH
Subsystem of EMBL GEMs Nautilia profundicola AmH, a genome-scale metabolic model of Nautilia profundicola AmH. It holds 23 reactions and 21 genes.
The model file names no subsystems; reactions are grouped by the subsystem or pathway that their identifiers have in BiGG, VMH, KEGG or MetaCyc, so a group may be only a fragment of its pathway.

reaction | equation | compartment | EC | gene rule | PMID
3-deoxy-D-arabino-heptulosonate 7-phosphate synthetase | D-Erythrose 4-phosphate + H2O + Phosphoenolpyruvate -> 2-Dehydro-3-deoxy-D-arabino-heptonate 7-phosphate + Phosphate | cytosol | 2.5.1.54 | WP_012663509.1 | -
3-dehydroquinate synthase | 2-Dehydro-3-deoxy-D-arabino-heptonate 7-phosphate -> 3-Dehydroquinate + Phosphate | cytosol | 4.2.3.4 | WP_012663623.1 | -
3-dehydroquinate dehydratase, irreversible | 3-Dehydroquinate -> 3-Dehydroshikimate + H2O | cytosol | 4.2.1.10 | WP_012663512.1 | -
Shikimate dehydrogenase | 3-Dehydroshikimate + H+ + NADPH <-> NADP+ + Shikimate | cytosol | 1.1.1.282 | WP_015902743.1 | -
Shikimate kinase | ATP + Shikimate -> ADP + H+ + Shikimate 5-phosphate | cytosol | 2.7.1.71 | WP_012663940.1 | -
3-phosphoshikimate 1-carboxyvinyltransferase | Phosphoenolpyruvate + Shikimate 5-phosphate <-> 5-O-(1-Carboxyvinyl)-3-phosphoshikimate + Phosphate | cytosol | 2.5.1.19 | WP_012663996.1 | -
Chorismate synthase | 5-O-(1-Carboxyvinyl)-3-phosphoshikimate -> Chorismate + Phosphate | cytosol | 4.2.3.5 | WP_012663656.1 | -
Anthranilate synthase | Chorismate + L-Glutamine -> Anthranilate + L-Glutamate + H+ + Pyruvate | cytosol | 4.1.3.27 | WP_012663796.1 or WP_015902164.1 or (WP_012663796.1 and WP_015902358.1) | -
Anthranilate phosphoribosyltransferase | Anthranilate + 5-Phospho-alpha-D-ribose 1-diphosphate -> Diphosphate + N-(5-Phospho-D-ribosyl)anthranilate | cytosol | 2.4.2.18 | WP_012663796.1 or WP_015902164.1 | -
Phosphoribosylanthranilate isomerase (irreversible) | N-(5-Phospho-D-ribosyl)anthranilate -> 1-(2-Carboxyphenylamino)-1-deoxy-D-ribulose 5-phosphate | cytosol | 5.3.1.24 | WP_015901784.1 | -
Indole-3-glycerol-phosphate synthase | 1-(2-Carboxyphenylamino)-1-deoxy-D-ribulose 5-phosphate + H+ -> C'-(3-Indolyl)-glycerol 3-phosphate + CO2 + H2O | cytosol | 4.1.1.48 | WP_012663589.1 | -
Tryptophan synthase (indoleglycerol phosphate) | C'-(3-Indolyl)-glycerol 3-phosphate + L-Serine -> Glyceraldehyde 3-phosphate + H2O + L-Tryptophan | cytosol | 4.2.1.20 | (WP_015901969.1 and WP_015902803.1) or (WP_015902161.1 and WP_015902803.1) | -
Tryptophan synthase (indoleglycerol phosphate) | C'-(3-Indolyl)-glycerol 3-phosphate -> Glyceraldehyde 3-phosphate + Indole | cytosol | 4.2.1.20 | WP_015902803.1 | -
Tryptophan synthase (indole) | Indole + L-Serine -> H2O + L-Tryptophan | cytosol | 4.2.1.20 | WP_015901969.1 or WP_015902161.1 | -
Phenylalanine transaminase | 2-Oxoglutarate + L-Phenylalanine <-> L-Glutamate + Phenylpyruvate | cytosol | 2.6.1.9 | WP_015902424.1 or WP_015902525.1 or WP_015902588.1 or WP_041361597.1 | -
Tyrosine transaminase | 2-Oxoglutarate + L-Tyrosine <-> 3-(4-Hydroxyphenyl)pyruvate + L-Glutamate | cytosol | 2.6.1.1, 2.6.1.5, 2.6.1.57 | WP_015902424.1 or WP_015902525.1 or WP_041361597.1 | -
Indolepyruvate ferredoxin oxidoreductase (hydroxyphenylpyvurate) | 3-(4-Hydroxyphenyl)pyruvate + CoA + Ferredoxin (oxidized form 4:2) <-> CO2 + H+ + 4 Hydroxyphenylacetyl CoA C29H42N7O18P3S + Ferredoxin (reduced form 4:2) | cytosol | - | - | -
Indolepyruvate ferredoxin oxidoreductase (phenylpyvurate) | CoA + Phenylpyruvate + Ferredoxin (oxidized form 4:2) <-> CO2 + H+ + Phenylacetyl-CoA + Ferredoxin (reduced form 4:2) | cytosol | - | - | -
Indolepyruvate ferredoxin oxidoreductase | CoA + Indolepyruvate + Ferredoxin (oxidized form 4:2) <-> CO2 + H+ + Ferredoxin (reduced form 4:2) + S-2-(indol-3-yl)acetyl-CoA | cytosol | - | - | -
Chorismate mutase | Chorismate -> Prephenate | cytosol | 5.4.99.5 | WP_015902759.1 | -
Prephenate dehydrogenase | NAD+ + Prephenate -> 3-(4-Hydroxyphenyl)pyruvate + CO2 + NADH | cytosol | 1.3.1.12 | WP_015902227.1 | -
Prephenate dehydratase | H+ + Prephenate -> CO2 + H2O + Phenylpyruvate | cytosol | 4.2.1.91 | WP_015902759.1 | -
Indole 3 pyruvate decarboxylase | H+ + Indolepyruvate <-> CO2 + Indole 3 acetaldehyde | cytosol | 4.1.1.74 | - | -

Genes: WP_012663796.1, WP_015902164.1, WP_015902358.1, WP_015902759.1, WP_012663656.1, WP_012663509.1, WP_012663623.1, WP_012663512.1, WP_012663589.1, WP_015902424.1, WP_015902525.1, WP_015902588.1, WP_041361597.1, WP_015902227.1, WP_015901784.1, WP_012663996.1, WP_015902743.1, WP_012663940.1, WP_015901969.1, WP_015902803.1, WP_015902161.1